Organism: Solanum lycopersicum
Source: MapMan bin assignment (PLAZA 5.0)

Genes assigned to this bin (1):
- LOC101262030 (E3 SUMO-protein ligase MMS21)

MapMan bin: Protein homeostasis > ubiquitin-proteasome system > ubiquitin-fold protein conjugation > SUMO conjugation (sumoylation) > SUMO E3 ligase activities > E3 ligase (HPY2/NSE2)
Identifier: 19.2.2.2.4.2
Parent bin: Protein homeostasis > ubiquitin-proteasome system > ubiquitin-fold protein conjugation > SUMO conjugation (sumoylation) > SUMO E3 ligase activities
